Chondroitin sulfate biosynthesis in Xiphorhynchus elegans

Class: Glycan metabolism. Proteins placed by automatic annotation (unreviewed entries).

Member: protein xylosyltransferase (EC 2.4.2.26). Genes: Xylt2 (XIPELE_R04375, A0A7L3NVK3), Xylt1 (XIPELE_R12220, A0A7L3PD52)
  L-seryl-[protein] + UDP-alpha-D-xylose = 3-O-(beta-D-xylosyl)-L-seryl-[protein] + UDP + H(+) [RHEA:50192]
